Other types of O-glycan biosynthesis - Streptomyces scabiei
KEGG pathway scb00514
Organism: Streptomyces scabiei (Prokaryotes > Bacteria > Actinomycetota > Streptomyces)
The steps and any description are KEGG's general ones. This genome's genes are matched to them by orthology.
Class: Metabolism > Glycan biosynthesis and metabolism

O-linked glycosylation is the attachment of monosaccharides to the hydroxyl groups of amino acids, mostly serine and threonine, and is found in eukaryotes, archaea and bacteria. O-glycans exhibit diverse types of modifications where the innermost monosaccharide is N-acetylgalactosamine (map00512), mannose in mammals (map00515), and others (this map) including N-acetylglucosamine, fucose, glucose, galactose, mannose in yeast and arabinose in plants.

Reactions
  Dolichyl phosphate D-mannose + [Protein]-L-serine <=> Dolichyl phosphate + G13027 (R07620, EC 2.4.1.109). Catalysed by dolichyl-phosphate-mannose-protein mannosyltransferase: SCAB_53791, SCAB_80731.
